Pyrimidine metabolism - Vagococcus coleopterorum
KEGG pathway vah00240
Organism: Vagococcus coleopterorum (Prokaryotes > Bacteria > Bacilli > Vagococcus)
Genes are placed on KEGG's reference pathway by orthology. The organism may not use every step.
Only part of this genome's gene assignments is listed here.
Class: Metabolism > Nucleotide metabolism

Pyrimidine deoxyribonucleotide biosynthesis, UDP => dTTP (module M00938, partly present)
Step 1: UDP => dUDP. dUDP + Thioredoxin disulfide + H2O <=> Thioredoxin + UDP (R02018, EC 1.17.4.1). Catalysed by ribonucleoside-diphosphate reductase alpha chain: nrdE (G7081_01060); ribonucleoside-diphosphate reductase beta chain: nrdF (G7081_01065).
Step 2: dUDP <=> dUTP. Reaction R02331.
Step 3: dUTP => dUMP. dUTP + H2O <=> dUMP + Diphosphate (R02100, EC 3.6.1.23). Catalysed by dUTP diphosphatase: G7081_03050.
Step 4: dUMP => dTMP. dUMP + 5,10-Methylenetetrahydrofolate <=> Dihydrofolate + dTMP (R02101, EC 2.1.1.45). Catalysed by thymidylate synthase: G7081_05740.
Step 5: dTMP => dTDP. ATP + dTMP <=> ADP + dTDP (R02094, EC 2.7.4.9). Catalysed by dTMP kinase: G7081_04390.
Step 6: dTDP <=> dTTP. Reaction R02093.

Further reactions
- UMP <=> UDP. ATP + UMP <=> ADP + UDP (R00158, EC 2.7.4.22). Catalysed by uridylate kinase: G7081_04610.
- Uracil => UMP. UMP + Diphosphate <=> Uracil + 5-Phospho-alpha-D-ribose 1-diphosphate (R00966, EC 2.4.2.9). Catalysed by uracil phosphoribosyltransferase: upp (G7081_04010); pyrimidine operon attenuation protein / uracil phosphoribosyltransferase: pyrR (G7081_05130).
- Uridine => UMP. ATP + Uridine <=> ADP + UMP (R00964, EC 2.7.1.48). Catalysed by uridine kinase: udk (G7081_02880).
- Uridine => UMP. UTP + Uridine <=> UDP + UMP (R00967). Catalysed by uridine kinase: udk.
- Uridine => UMP. GTP + Uridine <=> GDP + UMP (R00968, EC 2.7.1.48). Catalysed by uridine kinase: udk.
- Uridine => UMP. ITP + Uridine <=> IDP + UMP (R00970). Catalysed by uridine kinase: udk.
- Uridine => Uracil. Uridine + H2O <=> Uracil + D-Ribose (R01080, EC 3.2.2.3). Catalysed by inosine/uridine nucleosidase: G7081_06915.
- Uridine <=> Uracil. Uridine + Orthophosphate <=> Uracil + alpha-D-Ribose 1-phosphate (R01876, EC 2.4.2.2). Catalysed by pyrimidine-nucleoside phosphorylase: G7081_02110.
- Uridine => UMP. dGTP + Uridine <=> dGDP + UMP (R01880). Catalysed by uridine kinase: udk.
- Uridine => UMP. dTTP + Uridine <=> dTDP + UMP (R02097). Catalysed by uridine kinase: udk.
- Uridine => UMP. dCTP + Uridine <=> dCDP + UMP (R02327). Catalysed by uridine kinase: udk.
- Uridine => UMP. dUTP + Uridine <=> dUDP + UMP (R02332). Catalysed by uridine kinase: udk.
- dUMP => dUDP. ATP + dUMP <=> ADP + dUDP (R02098, EC 2.7.4.9). Catalysed by dTMP kinase: G7081_04390.
- Deoxyuridine => dUMP. ATP + Deoxyuridine <=> ADP + dUMP (R02099, EC 2.7.1.21). Catalysed by thymidine kinase: G7081_03985.
- Deoxyuridine <=> Uracil. Deoxyuridine + Orthophosphate <=> Uracil + 2-Deoxy-D-ribose 1-phosphate (R02484, EC 2.4.2.2). Catalysed by pyrimidine-nucleoside phosphorylase: G7081_02110.
- Thymidine => dTMP. ATP + Thymidine <=> ADP + dTMP (R01567, EC 2.7.1.21). Catalysed by thymidine kinase: G7081_03985.
- Thymidine <=> Thymine + 2-Deoxy-D-ribose 1-phosphate. Thymidine + Orthophosphate <=> Thymine + 2-Deoxy-D-ribose 1-phosphate (R01570, EC 2.4.2.2). Catalysed by pyrimidine-nucleoside phosphorylase: G7081_02110.
- UTP => dUTP. UTP + Formate <=> dUTP + CO2 + H2O (R11635, EC 1.1.98.6). Catalysed by ribonucleoside-triphosphate reductase (formate): nrdD (G7081_01145).
- Cytosine <=> Cytidine. Cytidine + Orthophosphate <=> Cytosine + alpha-D-Ribose 1-phosphate (R02296, EC 2.4.2.2). Catalysed by pyrimidine-nucleoside phosphorylase: G7081_02110.
- Cytidine => CMP. ATP + Cytidine <=> ADP + CMP (R00513, EC 2.7.1.48). Catalysed by uridine kinase: udk.
- Cytidine => CMP. UTP + Cytidine <=> UDP + CMP (R00516). Catalysed by uridine kinase: udk.
- CMP <=> CDP. ATP + CMP <=> ADP + CDP (R00512, EC 2.7.4.25). Catalysed by CMP/dCMP kinase: G7081_05690.
- CDP => dCDP. dCDP + Thioredoxin disulfide + H2O <=> Thioredoxin + CDP (R02024, EC 1.17.4.1). Catalysed by ribonucleoside-diphosphate reductase alpha chain: nrdE; ribonucleoside-diphosphate reductase beta chain: nrdF.
- dCMP => dUMP. dCMP + H2O <=> dUMP + Ammonia (R01663, EC 3.5.4.12). Catalysed by dCMP deaminase: G7081_04100.
- dCMP <=> dCDP. ATP + dCMP <=> ADP + dCDP (R01665, EC 2.7.4.25). Catalysed by CMP/dCMP kinase: G7081_05690.
- Deoxycytidine => Deoxyuridine. Deoxycytidine + H2O <=> Deoxyuridine + Ammonia (R02485, EC 3.5.4.5). Catalysed by cytidine deaminase: G7081_02100.
- Cytidine => CMP. GTP + Cytidine <=> GDP + CMP (R00517, EC 2.7.1.48). Catalysed by uridine kinase: udk.
- Cytidine => CMP. dATP + Cytidine <=> dADP + CMP (R01548). Catalysed by uridine kinase: udk.
- Cytidine => Uridine. Cytidine + H2O <=> Uridine + Ammonia (R01878, EC 3.5.4.5). Catalysed by cytidine deaminase: G7081_02100.
- Cytidine => CMP. dGTP + Cytidine <=> dGDP + CMP (R02091). Catalysed by uridine kinase: udk.
- Cytidine => CMP. dCTP + Cytidine <=> dCDP + CMP (R02371). Catalysed by uridine kinase: udk.
- Cytidine => CMP. dUTP + Cytidine <=> dUDP + CMP (R02372). Catalysed by uridine kinase: udk.
- CTP => dCTP. CTP + Formate <=> dCTP + CO2 + H2O (R11636, EC 1.1.98.6). Catalysed by ribonucleoside-triphosphate reductase (formate): nrdD.
- 2',3'-Cyclic UMP => 3'-UMP. 2',3'-Cyclic UMP + H2O <=> 3'-UMP (R03538, EC 3.1.4.16). Catalysed by 2',3'-cyclic-nucleotide 2'-phosphodiesterase: G7081_01715.
- 2',3'-Cyclic CMP => 3'-CMP. 2',3'-Cyclic CMP + H2O <=> 3'-CMP (R03929, EC 3.1.4.16). Catalysed by 2',3'-cyclic-nucleotide 2'-phosphodiesterase: G7081_01715.
